RNA processing > mRNA silencing > miRNA pathway > DCL1-HYL1 miRNA biogenesis complex > endoribonuclease component DCL1
Lolium perenne, MapMan bin assignment (PLAZA 5.0)

Identifier: 16.9.2.1.1
Parent bin: RNA processing > mRNA silencing > miRNA pathway > DCL1-HYL1 miRNA biogenesis complex

Genes assigned to this bin (1):
- V3.Lp_chr4_0G27654
